Organism: Dioscorea rotundata
Source: DrotundataCyc enzyme list, placed on PMN pathways by enzyme name (computationally predicted pathway/genome database)

Reactions in order:
1. D-myo-inositol (1,4,5)-trisphosphate + ATP => H+ + D-myo-inositol (1,4,5,6)-tetrakisphosphate + ADP (EC 2.7.1.151)
   no enzyme is linked to this step in the database
2. D-myo-inositol (1,4,5,6)-tetrakisphosphate + ATP => H+ + D-myo-inositol 1,3,4,5,6-pentakisphosphate + ADP (EC 2.7.1.151)
   no enzyme is linked to this step in the database
3. ATP + D-myo-inositol 1,3,4,5,6-pentakisphosphate => ADP + phytate + H+ (EC 2.7.1.158)
   enzyme: inositol-1,3,4,5,6-pentakisphosphate 2-kinase, encoded by DRNTG_10631
4. D-myo-inositol (1,4,5,6)-tetrakisphosphate + ATP => H+ + D-myo-inositol (1,2,4,5,6)-pentakisphosphate + ADP (EC 2.7.1)
   no enzyme is linked to this step in the database
   follows step 1

Genes (1): DRNTG_10631

This is the pathway lipid-dependent phytate biosynthesis I (via Ins(1,4,5)P3)

Identifier: PWY-4541
Synonyms: lipid-dependent phytic acid biosynthesis I (via Ins(1,4,5)P3); lipid-dependent InsP6 biosynthesis I (via Ins(1,4,5)P3)
Pathway class: Cyclitol Degradation; Cyclitols Biosynthesis
Linked pathways: D-myo-inositol 1,3,4,5,6-pentakisphosphate -> lipid-dependent phytate biosynthesis II (via Ins(1,3,4)P3); D-myo-inositol (1,4,5)-trisphosphate -> phospholipases

Summary (from the reference record of this pathway):
General Information: Phytate (phytic acid) is the most abundant myo-inositol phosphate (hexakisphosphate) in plant cells. Phytate serves as a storage form of myo-inositol, phosphate and mineral nutrients for utilization during seed germination and seedling growth. It is deposited within single-membrane storage organelles referred to as protein bodies and is usually present as mixed complexes with minerals (K+, Mg2+, Ca2+, Fe2+, Zn2+) known as phytin [PMID 11590064, 8744268]. Up to 80% of the total seed phosphorus is stored in phytin [PMID 15700415]. Although phytate is found in large quantities in seeds, it is also present in other plant tissues and organs such as pollen, roots, tuber and turions (for review see [PMID 14568069]). The potential of phytate to form very stable complexes with mineral and proteins confers upon this molecule its notorious antinutritional properties. Humans and monogastric animals lack the hydrolytic phytases in their digestive tract. Therefore, the high concentrations of phytate in food grains and its ability to chelate mineral cations compromise mineral absorption. Undigested phytate in animal waste also contributes to eutrophication and environmental phosphorus pollution [PMID 11590064, 11906835]. Currently, little is known of the biosynthesis of phytate. There appears to be several routes of synthesis: a lipid-dependent route which uses Ins(1,4,5)P3 produced from phosphatidylinositol 4,5-biphosphate hydrolysis by phospholipase C (see phospholipases), and a lipid-independent route relying on the phosphorylation of myo-inositol or Ins(3)P. This Pathway in Plants: In this pathway, phytate is obtained from the successive phosphorylation of Ins(1,4,5)P3. This latter compound is released from PtdIns(4,5)P2 (phosphatidylinositol 4,5-biphosphate) by the action of a specific phospholipase C. The following phosphorylation steps are catalyzed by two enzymes: an Ins(1,4,5)P3 3-/5-/6-kinase, which in Arabidopsis thaliana is encoded by two genes, AtIPK2α andAtIPK2β; and an inositol polyphosphate 2-kinase, encoded by the Arabidopsis AtIPK1 gene. All of these proteins can catalyze the conversion of several inositol phosphates.
